# Glycerophospholipid metabolism - Nitrosomonas europaea
KEGG pathway neu00564
Organism: Nitrosomonas europaea (Prokaryotes > Bacteria > Betaproteobacteria > Nitrosomonas)
The steps and any description are KEGG's general ones. This genome's genes are matched to them by orthology.
Class: Metabolism > Lipid metabolism

[Phosphatidylethanolamine (PE) biosynthesis, PA => PS => PE (module M00093, complete in this genome)]
1) Phosphatidate => CDP-diacylglycerol. CTP + Phosphatidate <=> Diphosphate + CDP-diacylglycerol (R01799, EC 2.7.7.41). Catalysed by phosphatidate cytidylyltransferase: cdsA (NE1713).
2) CDP-diacylglycerol => Phosphatidylserine. CDP-diacylglycerol + L-Serine <=> CMP + Phosphatidylserine (R01800, EC 2.7.8.8). Catalysed by CDP-diacylglycerol---serine O-phosphatidyltransferase: pssA (NE1321).
3) Phosphatidylserine => Phosphatidylethanolamine. Phosphatidylserine <=> Phosphatidylethanolamine + CO2 (R02055, EC 4.1.1.65). Catalysed by phosphatidylserine decarboxylase: psd (NE1322).

[Further reactions]
  1,2-Diacyl-sn-glycerol => Phosphatidate. ATP + 1,2-Diacyl-sn-glycerol <=> ADP + Phosphatidate (R02240, EC 2.7.1.107). Catalysed by diacylglycerol kinase (ATP): NE0804.
  sn-Glycero-3-phosphocholine => sn-Glycerol 3-phosphate + Choline. sn-Glycero-3-phosphocholine + H2O <=> Choline + sn-Glycerol 3-phosphate (R01030, EC 3.1.4.46). Catalysed by glycerophosphoryl diester phosphodiesterase: NE0371.
  sn-Glycerol 3-phosphate <=> Glycerone phosphate. sn-Glycerol 3-phosphate + NAD+ <=> Glycerone phosphate + NADH + H+ (R00842, EC 1.1.1.94). Catalysed by glycerol-3-phosphate dehydrogenase (NAD(P)+): gpsA (NE2208).
  1-Acyl-sn-glycerol 3-phosphate => Phosphatidate. Phosphatidate + CoA <=> 1-Acyl-sn-glycerol 3-phosphate + Acyl-CoA (R02241, EC 2.3.1.51). Catalysed by 1-acyl-sn-glycerol-3-phosphate acyltransferase: nlaB (NE1184), plsC (NE0612).
  sn-Glycerol 3-phosphate <=> Glycerone phosphate. sn-Glycerol 3-phosphate + NADP+ <=> Glycerone phosphate + NADPH + H+ (R00844, EC 1.1.1.94). Catalysed by glycerol-3-phosphate dehydrogenase (NAD(P)+): gpsA.
  sn-Glycerol 3-phosphate <=> Glycerone phosphate. sn-Glycerol 3-phosphate + FAD <=> Glycerone phosphate + FADH2 (R00848, EC 1.1.5.3). Catalysed by glycerol-3-phosphate dehydrogenase: eryB (NE0370).
  sn-Glycerol 3-phosphate => 1-Acyl-sn-glycerol 3-phosphate. Acyl phosphate + sn-Glycerol 3-phosphate <=> 1-Acyl-sn-glycerol 3-phosphate + Orthophosphate (R12241, EC 2.3.1.275). Catalysed by acyl phosphate:glycerol-3-phosphate acyltransferase: NE0224.
  sn-Glycero-3-phosphoethanolamine => Ethanolamine + sn-Glycerol 3-phosphate. sn-Glycero-3-phosphoethanolamine + H2O <=> Ethanolamine + sn-Glycerol 3-phosphate (R01470, EC 3.1.4.46). Catalysed by glycerophosphoryl diester phosphodiesterase: NE0371.
  CDP-diacylglycerol => Phosphatidylglycerophosphate. CDP-diacylglycerol + sn-Glycerol 3-phosphate <=> CMP + Phosphatidylglycerophosphate (R01801, EC 2.7.8.5). Catalysed by CDP-diacylglycerol---glycerol-3-phosphate 3-phosphatidyltransferase: pgsA (NE2127).
  Phosphatidylglycerophosphate => Phosphatidylglycerol. Phosphatidylglycerophosphate + H2O <=> Phosphatidylglycerol + Orthophosphate (R02029, EC 3.1.3.27). Catalysed by phosphatidylglycerophosphatase A: pgpA (NE2560).
  Phosphatidylglycerol => Cardiolipin. 2 Phosphatidylglycerol <=> Cardiolipin + Glycerol (R07390, EC 2.7.8.-). Catalysed by cardiolipin synthase A/B: NE0068.

[Modules complete in this genome]
  Phosphatidylethanolamine (PE) biosynthesis, PA => PS => PE (M00093)
